A KEGG organism pathway
Organism: Corynebacterium hadale (Prokaryotes > Bacteria > Actinomycetota > Corynebacterium)
Projected from a reference pathway through KEGG orthologs, so not all of it need apply to this organism.

[Reaction sequence 1]
Step 1: Acetyl-[acyl-carrier protein] + Malonyl-[acyl-carrier protein] => Acetoacetyl-[acp]. Acetyl-[acyl-carrier protein] + Malonyl-[acyl-carrier protein] <=> Acetoacetyl-[acp] + CO2 + Acyl-carrier protein (R04355, EC 2.3.1.-). Catalysed by fatty acid synthase, bacteria type: fabD (CHAD_02785).
Step 2: Acetoacetyl-[acp] <=> (3R)-3-Hydroxybutanoyl-[acyl-carrier protein]. (3R)-3-Hydroxybutanoyl-[acyl-carrier protein] + NADP+ <=> Acetoacetyl-[acp] + NADPH + H+ (R04533, EC 2.3.1.-). Catalysed by fatty acid synthase, bacteria type: fabD.
Step 3: (3R)-3-Hydroxybutanoyl-[acyl-carrier protein] <=> But-2-enoyl-[acyl-carrier protein]. (3R)-3-Hydroxybutanoyl-[acyl-carrier protein] <=> But-2-enoyl-[acyl-carrier protein] + H2O (R04428, EC 2.3.1.-). Catalysed by fatty acid synthase, bacteria type: fabD.
Step 4: But-2-enoyl-[acyl-carrier protein] <=> Butyryl-[acp]. Butyryl-[acp] + NAD+ <=> But-2-enoyl-[acyl-carrier protein] + NADH + H+ (R04429, EC 2.3.1.-). Catalysed by fatty acid synthase, bacteria type: fabD.
Step 5: Butyryl-[acp] + Malonyl-[acyl-carrier protein] => 3-Oxohexanoyl-[acp]. Butyryl-[acp] + Malonyl-[acyl-carrier protein] <=> 3-Oxohexanoyl-[acp] + CO2 + Acyl-carrier protein (R04952, EC 2.3.1.-). Catalysed by fatty acid synthase, bacteria type: fabD.
Step 6: 3-Oxohexanoyl-[acp] <=> (3R)-3-Hydroxyhexanoyl-[acyl-carrier protein]. (3R)-3-Hydroxyhexanoyl-[acyl-carrier protein] + NADP+ <=> 3-Oxohexanoyl-[acp] + NADPH + H+ (R04953, EC 2.3.1.-). Catalysed by fatty acid synthase, bacteria type: fabD.
Step 7: (3R)-3-Hydroxyhexanoyl-[acyl-carrier protein] <=> trans-Hex-2-enoyl-[acp]. (3R)-3-Hydroxyhexanoyl-[acyl-carrier protein] <=> trans-Hex-2-enoyl-[acp] + H2O (R04954, EC 2.3.1.-). Catalysed by fatty acid synthase, bacteria type: fabD.
Step 8: trans-Hex-2-enoyl-[acp] <=> Hexanoyl-[acp]. Hexanoyl-[acp] + NAD+ <=> trans-Hex-2-enoyl-[acp] + NADH + H+ (R04955, EC 2.3.1.-). Catalysed by fatty acid synthase, bacteria type: fabD.
Step 9: Hexanoyl-[acp] + Malonyl-[acyl-carrier protein] => 3-Oxooctanoyl-[acp]. Hexanoyl-[acp] + Malonyl-[acyl-carrier protein] <=> 3-Oxooctanoyl-[acp] + CO2 + Acyl-carrier protein (R04957, EC 2.3.1.-). Catalysed by fatty acid synthase, bacteria type: fabD.
Step 10: 3-Oxooctanoyl-[acp] <=> (3R)-3-Hydroxyoctanoyl-[acyl-carrier protein]. (3R)-3-Hydroxyoctanoyl-[acyl-carrier protein] + NADP+ <=> 3-Oxooctanoyl-[acp] + NADPH + H+ (R04536, EC 2.3.1.-). Catalysed by fatty acid synthase, bacteria type: fabD.
Step 11: (3R)-3-Hydroxyoctanoyl-[acyl-carrier protein] <=> trans-Oct-2-enoyl-[acp]. (3R)-3-Hydroxyoctanoyl-[acyl-carrier protein] <=> trans-Oct-2-enoyl-[acp] + H2O (R04537, EC 2.3.1.-). Catalysed by fatty acid synthase, bacteria type: fabD.
Step 12: trans-Oct-2-enoyl-[acp] <=> Octanoyl-[acp]. Octanoyl-[acp] + NAD+ <=> trans-Oct-2-enoyl-[acp] + NADH + H+ (R04958, EC 2.3.1.-). Catalysed by fatty acid synthase, bacteria type: fabD.
Step 13: Octanoyl-[acp] + Malonyl-[acyl-carrier protein] => 3-Oxodecanoyl-[acp]. Octanoyl-[acp] + Malonyl-[acyl-carrier protein] <=> 3-Oxodecanoyl-[acp] + CO2 + Acyl-carrier protein (R04960, EC 2.3.1.-). Catalysed by fatty acid synthase, bacteria type: fabD.
Step 14: 3-Oxodecanoyl-[acp] <=> (3R)-3-Hydroxydecanoyl-[acyl-carrier protein]. (3R)-3-Hydroxydecanoyl-[acyl-carrier protein] + NADP+ <=> 3-Oxodecanoyl-[acp] + NADPH (R04534, EC 2.3.1.-). Catalysed by fatty acid synthase, bacteria type: fabD.
Step 15: (3R)-3-Hydroxydecanoyl-[acyl-carrier protein] <=> trans-Dec-2-enoyl-[acp]. (3R)-3-Hydroxydecanoyl-[acyl-carrier protein] <=> trans-Dec-2-enoyl-[acp] + H2O (R04535, EC 2.3.1.-). Catalysed by fatty acid synthase, bacteria type: fabD.
Step 16: trans-Dec-2-enoyl-[acp] <=> Decanoyl-[acp]. Decanoyl-[acp] + NAD+ <=> trans-Dec-2-enoyl-[acp] + NADH + H+ (R04961, EC 2.3.1.-). Catalysed by fatty acid synthase, bacteria type: fabD.
Step 17: Decanoyl-[acp] + Malonyl-[acyl-carrier protein] => 3-Oxododecanoyl-[acp]. Decanoyl-[acp] + Malonyl-[acyl-carrier protein] <=> 3-Oxododecanoyl-[acp] + CO2 + Acyl-carrier protein (R04963, EC 2.3.1.-). Catalysed by fatty acid synthase, bacteria type: fabD.
Step 18: 3-Oxododecanoyl-[acp] <=> (3R)-3-Hydroxydodecanoyl-[acyl-carrier protein]. (3R)-3-Hydroxydodecanoyl-[acyl-carrier protein] + NADP+ <=> 3-Oxododecanoyl-[acp] + NADPH + H+ (R04964, EC 2.3.1.-). Catalysed by fatty acid synthase, bacteria type: fabD.
Step 19: (3R)-3-Hydroxydodecanoyl-[acyl-carrier protein] <=> trans-Dodec-2-enoyl-[acp]. (3R)-3-Hydroxydodecanoyl-[acyl-carrier protein] <=> trans-Dodec-2-enoyl-[acp] + H2O (R04965, EC 2.3.1.-). Catalysed by fatty acid synthase, bacteria type: fabD.
Step 20: trans-Dodec-2-enoyl-[acp] <=> Dodecanoyl-[acyl-carrier protein]. Dodecanoyl-[acyl-carrier protein] + NAD+ <=> trans-Dodec-2-enoyl-[acp] + NADH + H+ (R04724, EC 2.3.1.-). Catalysed by fatty acid synthase, bacteria type: fabD.
Step 21: Dodecanoyl-[acyl-carrier protein] + Malonyl-[acyl-carrier protein] => 3-Oxotetradecanoyl-[acp]. Dodecanoyl-[acyl-carrier protein] + Malonyl-[acyl-carrier protein] <=> 3-Oxotetradecanoyl-[acp] + CO2 + Acyl-carrier protein (R04726, EC 2.3.1.-). Catalysed by fatty acid synthase, bacteria type: fabD.
Step 22: 3-Oxotetradecanoyl-[acp] <=> (3R)-3-Hydroxytetradecanoyl-[acyl-carrier protein]. (3R)-3-Hydroxytetradecanoyl-[acyl-carrier protein] + NADP+ <=> 3-Oxotetradecanoyl-[acp] + NADPH + H+ (R04566, EC 2.3.1.-). Catalysed by fatty acid synthase, bacteria type: fabD.
Step 23: (3R)-3-Hydroxytetradecanoyl-[acyl-carrier protein] <=> trans-Tetradec-2-enoyl-[acp]. (3R)-3-Hydroxytetradecanoyl-[acyl-carrier protein] <=> trans-Tetradec-2-enoyl-[acp] + H2O (R04568, EC 2.3.1.-). Catalysed by fatty acid synthase, bacteria type: fabD.
Step 24: trans-Tetradec-2-enoyl-[acp] <=> Tetradecanoyl-[acp]. Tetradecanoyl-[acp] + NAD+ <=> trans-Tetradec-2-enoyl-[acp] + NADH + H+ (R04966, EC 2.3.1.-). Catalysed by fatty acid synthase, bacteria type: fabD.
Step 25: Tetradecanoyl-[acp] + Malonyl-[acyl-carrier protein] => 3-Oxohexadecanoyl-[acp]. Tetradecanoyl-[acp] + Malonyl-[acyl-carrier protein] <=> 3-Oxohexadecanoyl-[acp] + CO2 + Acyl-carrier protein (R04968, EC 2.3.1.-). Catalysed by fatty acid synthase, bacteria type: fabD.
Step 26: 3-Oxohexadecanoyl-[acp] <=> (3R)-3-Hydroxypalmitoyl-[acyl-carrier protein]. (3R)-3-Hydroxypalmitoyl-[acyl-carrier protein] + NADP+ <=> 3-Oxohexadecanoyl-[acp] + NADPH + H+ (R04543, EC 2.3.1.-). Catalysed by fatty acid synthase, bacteria type: fabD.
Step 27: (3R)-3-Hydroxypalmitoyl-[acyl-carrier protein] <=> trans-Hexadec-2-enoyl-[acp]. (3R)-3-Hydroxypalmitoyl-[acyl-carrier protein] <=> trans-Hexadec-2-enoyl-[acp] + H2O (R04544, EC 2.3.1.-). Catalysed by fatty acid synthase, bacteria type: fabD.
Step 28: trans-Hexadec-2-enoyl-[acp] <=> Hexadecanoyl-[acp]. Hexadecanoyl-[acp] + NAD+ <=> trans-Hexadec-2-enoyl-[acp] + NADH + H+ (R04969, EC 2.3.1.-). Catalysed by fatty acid synthase, bacteria type: fabD.

[Reaction sequence 2]
Step 1: Acetyl-CoA <=> Malonyl-CoA. ATP + Acetyl-CoA + HCO3- <=> ADP + Orthophosphate + Malonyl-CoA (R00742, EC 6.4.1.2). Catalysed by acetyl-CoA carboxylase, biotin carboxylase subunit: accC2 (CHAD_03340); acetyl-CoA carboxylase biotin carboxyl carrier protein: accB (CHAD_03335); acetyl-CoA/propionyl-CoA/long-chain acyl-CoA carboxylase, biotin carboxylase, biotin carboxyl carrier protein: accC1 (CHAD_02440), accC3 (CHAD_03980).
Step 2: Malonyl-CoA => Malonyl-[acyl-carrier protein]. Malonyl-CoA + Acyl-carrier protein <=> CoA + Malonyl-[acyl-carrier protein] (R01626, EC 2.3.1.-). Catalysed by fatty acid synthase, bacteria type: fabD.
Step 3: From the substrate of step 1: Acetyl-CoA => Acetyl-[acyl-carrier protein]. Acetyl-CoA + Acyl-carrier protein <=> CoA + Acetyl-[acyl-carrier protein] (R01624, EC 2.3.1.-). Catalysed by fatty acid synthase, bacteria type: fabD.
Step 4: Acetyl-[acyl-carrier protein] + Malonyl-[acyl-carrier protein] => Acetoacetyl-[acp]. Reaction R04355 (fabD), as in step 1 of reaction sequence 1.

[Further reactions]
  Hexadecanoic acid => Palmitoyl-CoA. ATP + Hexadecanoic acid + CoA <=> AMP + Palmitoyl-CoA + Diphosphate (R01280, EC 6.2.1.3). Catalysed by long-chain-fatty-acid---CoA ligase: fadD1 (CHAD_01160), fadD2 (CHAD_01165), CHAD_09245.
  Hexadecanoyl-[acp] + Malonyl-[acyl-carrier protein] => 3-Oxostearoyl-[acp]. Hexadecanoyl-[acp] + Malonyl-[acyl-carrier protein] <=> 3-Oxostearoyl-[acp] + Acyl-carrier protein + CO2 (R07762, EC 2.3.1.-). Catalysed by fatty acid synthase, bacteria type: fabD.
  3-Oxostearoyl-[acp] <=> (3R)-3-Hydroxyoctadecanoyl-[acyl-carrier protein]. 3-Oxostearoyl-[acp] + NADPH + H+ <=> (3R)-3-Hydroxyoctadecanoyl-[acyl-carrier protein] + NADP+ (R07763, EC 2.3.1.-). Catalysed by fatty acid synthase, bacteria type: fabD.
  (3R)-3-Hydroxyoctadecanoyl-[acyl-carrier protein] <=> (2E)-Octadecenoyl-[acp]. (3R)-3-Hydroxyoctadecanoyl-[acyl-carrier protein] <=> (2E)-Octadecenoyl-[acp] + H2O (R07764, EC 2.3.1.-). Catalysed by fatty acid synthase, bacteria type: fabD.
  (2E)-Octadecenoyl-[acp] <=> Octadecanoyl-[acyl-carrier protein]. (2E)-Octadecenoyl-[acp] + NADH + H+ <=> Octadecanoyl-[acyl-carrier protein] + NAD+ (R07765, EC 2.3.1.-). Catalysed by fatty acid synthase, bacteria type: fabD.
  Hexadecanoyl-[acp] => Palmitoyl-CoA. Hexadecanoyl-[acp] + CoA <=> Palmitoyl-CoA + Acyl-carrier protein (R10700, EC 2.3.1.-). Catalysed by fatty acid synthase, bacteria type: fabD.
  Long-chain fatty acid => Long-chain acyl-CoA. ATP + Long-chain fatty acid + CoA <=> AMP + Diphosphate + Long-chain acyl-CoA (R00390, EC 6.2.1.3). Catalysed by long-chain-fatty-acid---CoA ligase: fadD1, fadD2, CHAD_09245.
  Malonyl-CoA + Acetyl-CoA => Long-chain acyl-CoA. Acetyl-CoA + n Malonyl-CoA + n NADPH + n NADH + 2n H+ <=> Long-chain acyl-CoA + n CoA + n CO2 + n NADP+ + n NAD+ + n H2O (R12328, EC 2.3.1.-). Catalysed by fatty acid synthase, bacteria type: fabD.

[Other genes on the map]
  CHAD_08635: acyl carrier protein [K02078]

Name of this pathway: Fatty acid biosynthesis - Corynebacterium hadale
KEGG pathway chad00061
Class: Metabolism > Lipid metabolism

[Modules complete in this genome]
  beta-Oxidation, acyl-CoA synthesis (M00086)
  Fatty acid biosynthesis, elongation (M00083)
